# Casc3
Organism: Rattus norvegicus (translated from human by orthology)
Identifier: A0A8I6G9Z5

Regulation collected from pathway and interaction resources:
- Rnf146 inhibits Casc3 [SIGNOR; PMID 21478859]
- Tnks inhibits Casc3 [ELM, LMPID, SIGNOR; PMID 21478859]
- Tnks2 inhibits Casc3 [SIGNOR; PMID 21478859]
- Binding partners, no direction known: A6IM92 [HINT, IntAct, Lit-BM-17, SPIKE; PMID 14973490, 16209946, 16797590, 16923391, 16931718, 19033377, 19410547, 19478851, 20479275, 22522823, 23084401, 33961781, 35705093, 26186194, 17145710]; Eif4a3 [DIP, HINT, HPRD, HuRI, IntAct, Lit-BM-17, SPIKE; PMID 16170325, 18066079, 19478851, 14973490, 16209946, 16601204, 16797590, 16923391, 16931718, 19033377, 19410547, 20479275, 22522823, 23084401, 28502770, 29301961, 30728453, 33961781, 35271311, 35705093, 32296183, 22961380, 17145710]; Magoh [HINT, IntAct, Lit-BM-17, SPIKE; PMID 14973490, 16209946, 16797590, 16923391, 16931718, 19033377, 19410547, 19478851, 20479275, 22522823, 23084401, 33961781, 35705093, 26186194, 17145710]; Rbm8a [HINT, Lit-BM-17, SPIKE; PMID 16209946, 16601204, 16923391, 16931718, 19478851, 26496610, 35271311, 17145710]; Stau1 [HPRD, SPIKE; PMID 12843282, 17145710]